Organism: Oryza glaberrima
Source: PlantRegMap (part 10 of 12)

Genes with the motif in their promoter, continued:
ORGLA07G0193000, ORGLA07G0193100, ORGLA07G0193300, ORGLA07G0193400, ORGLA07G0193500, ORGLA07G0193600, ORGLA07G0193700, ORGLA07G0193800, ORGLA07G0193900, ORGLA07G0194000, ORGLA07G0194100, ORGLA07G0194200, ORGLA07G0194300, ORGLA07G0194400, ORGLA07G0194600, ORGLA07G0194800, ORGLA07G0195000, ORGLA07G0195300, ORGLA07G0195400, ORGLA07G0195600, ORGLA07G0195700, ORGLA07G0195800, ORGLA07G0196000, ORGLA07G0196100, ORGLA07G0196200,
ORGLA07G0196300, ORGLA07G0196600, ORGLA07G0196700, ORGLA07G0196800, ORGLA07G0196900, ORGLA07G0197200, ORGLA07G0197400, ORGLA07G0197900, ORGLA07G0198900, ORGLA07G0199200, ORGLA07G0199300, ORGLA07G0199600, ORGLA07G0199700, ORGLA07G0199800, ORGLA07G0199900, ORGLA07G0200100, ORGLA07G0200400, ORGLA07G0200600, ORGLA07G0200700, ORGLA07G0200800, ORGLA07G0201000, ORGLA07G0201200, ORGLA07G0201400, ORGLA07G0201500, ORGLA07G0201600,
ORGLA07G0201900, ORGLA07G0202300, ORGLA07G0202400, ORGLA07G0202600, ORGLA07G0202800, ORGLA07G0202900, ORGLA07G0203000, ORGLA07G0203100, ORGLA07G0203400, ORGLA07G0203600, ORGLA07G0203800, ORGLA07G0204000, ORGLA07G0204300, ORGLA07G0204400, ORGLA07G0204500, ORGLA07G0204600, ORGLA07G0204700, ORGLA07G0204900, ORGLA07G0205800, ORGLA07G0206400, ORGLA07G0206500, ORGLA07G0207100, ORGLA07G0207400, ORGLA07G0207500, ORGLA07G0207700,
ORGLA07G0207800, ORGLA07G0207900, ORGLA07G0208200, ORGLA07G0208400, ORGLA07G0208500, ORGLA07G0208700, ORGLA07G0208900, ORGLA07G0209300, ORGLA07G0209400, ORGLA07G0209500, ORGLA07G0209600, ORGLA07G0209900, ORGLA07G0210000, ORGLA07G0210100, ORGLA07G0210300, ORGLA07G0210500, ORGLA07G0210800, ORGLA07G0211000, ORGLA07G0211100, ORGLA07G0211500, ORGLA07G0211800, ORGLA07G0212000, ORGLA07G0212500, ORGLA07G0213000, ORGLA07G0213100,
ORGLA07G0213200, ORGLA07G0213400, ORGLA07G0213600, ORGLA07G0213800, ORGLA07G0214000, ORGLA07G0214200, ORGLA07G0214400, ORGLA07G0214500, ORGLA07G0214600, ORGLA07G0215100, ORGLA07G0215500, ORGLA07G0215700, ORGLA07G0216100, ORGLA07G0216400, ORGLA07G0216500, ORGLA07G0216800, ORGLA07G0216900, ORGLA07G0217200, ORGLA07G0217300, ORGLA07G0217400, ORGLA07G0217900, ORGLA07G0218100, ORGLA07G0218500, ORGLA07G0218700, ORGLA07G0219000,
ORGLA07G0219100, ORGLA07G0219200, ORGLA07G0219400, ORGLA07G0220000, ORGLA07G0220100, ORGLA07G0220600, ORGLA07G0220800, ORGLA07G0220900, ORGLA07G0221000, ORGLA07G0221100, ORGLA07G0222200, ORGLA07G0222300, ORGLA07G0222500, ORGLA07G0222600, ORGLA07G0222800, ORGLA07G0222900, ORGLA07G0223200, ORGLA07G0223300, ORGLA07G0223700, ORGLA07G0223800, ORGLA07G0224000, ORGLA07G0224100, ORGLA07G0224400, ORGLA07G0224500, ORGLA07G0224800,
ORGLA07G0224900, ORGLA07G0225000, ORGLA07G0225300, ORGLA07G0225400, ORGLA07G0226500, ORGLA07G0226700, ORGLA07G0227300, ORGLA07G0227500, ORGLA07G0227800, ORGLA07G0228000, ORGLA07G0228400, ORGLA07G0228600, ORGLA07G0229300, ORGLA07G0229400, ORGLA07G0229500, ORGLA07G0229700, ORGLA07G0229800, ORGLA07G0230200, ORGLA07G0230300, ORGLA07G0230500, ORGLA07G0230600, ORGLA07G0230800, ORGLA07G0231300, ORGLA07G0231800, ORGLA07G0231900,
ORGLA07G0232400, ORGLA07G0232600, ORGLA07G0233500, ORGLA07G0233700, ORGLA07G0234800, ORGLA07G0235000, ORGLA07G0235200, ORGLA07G0235300, ORGLA07G0235400, ORGLA07G0235500, ORGLA07G0235800, ORGLA07G0235900, ORGLA07G0236000, ORGLA07G0236200, ORGLA07G0236300, ORGLA07G0236600, ORGLA07G0236700, ORGLA07G0236800, ORGLA07G0236900, ORGLA07G0237700, ORGLA07G0237800, ORGLA07G0238000, ORGLA07G0238400, ORGLA07G0238600, ORGLA07G0238800,
ORGLA07G0238900, ORGLA07G0239000, ORGLA07G0240100, ORGLA07G0240400, ORGLA07G0240500, ORGLA07G0241200, ORGLA07G0241400, ORGLA07G0241500, ORGLA07G0241600, ORGLA07G0242000, ORGLA07G0242400, ORGLA07G0242900, ORGLA07G0243300, ORGLA07G0243900, ORGLA07G0244200, ORGLA07G0244400, ORGLA07G0244900, ORGLA07G0245000, ORGLA07G0245200, ORGLA07G0245300, ORGLA07G0245600, ORGLA07G0245800, ORGLA07G0245900, ORGLA07G0246000, ORGLA07G0246200,
ORGLA07G0246400, ORGLA07G0246500, ORGLA07G0246600, ORGLA07G0246900, ORGLA07G0247000, ORGLA07G0247300, ORGLA07G0247400, ORGLA07G0247700, ORGLA07G0247900, ORGLA07G0248000, ORGLA07G0248700, ORGLA07G0249400, ORGLA07G0249600, ORGLA07G0249700, ORGLA07G0249900, ORGLA07G0250000, ORGLA07G0250100, ORGLA07G0250200, ORGLA07G0250300, ORGLA07G0250400, ORGLA07G0250800, ORGLA07G0251000, ORGLA07G0251100, ORGLA07G0251200, ORGLA07G0251400,
ORGLA07G0251500, ORGLA07G0251600, ORGLA07G0251700, ORGLA07G0252400, ORGLA07G0252600, ORGLA07G0252700, ORGLA07G0253000, ORGLA07G0253100, ORGLA07G0253300, ORGLA07G0253600, ORGLA07G0253700, ORGLA07G0253800, ORGLA07G0253900, ORGLA07G0254200, ORGLA07G0254300, ORGLA07G0254500, ORGLA07G0254700, ORGLA07G0254800, ORGLA07G0254900, ORGLA07G0255000, ORGLA07G0255600, ORGLA07G0256200, ORGLA07G0256400, ORGLA07G0256500, ORGLA07G0256600,
ORGLA07G0256800, ORGLA07G0256900, ORGLA07G0257000, ORGLA07G0257100, ORGLA07G0257200, ORGLA07G0257400, ORGLA07G0257500, ORGLA07G0258100, ORGLA07G0258200, ORGLA07G0258300, ORGLA07G0258800, ORGLA07G0259200, ORGLA07G0259300, ORGLA07G0259500, ORGLA07G0259900, ORGLA07G0260000, ORGLA07G0260100, ORGLA07G0260200, ORGLA07G0260400, ORGLA07G0260500, ORGLA07G0260900, ORGLA07G0261000, ORGLA07G0261500, ORGLA07G0261700, ORGLA07G0262000,
ORGLA07G0262400, ORGLA07G0262700, ORGLA07G0262800, ORGLA07G0262900, ORGLA07G0263000, ORGLA07G0263100, ORGLA07G0263200, ORGLA07G0263600, ORGLA07G0263900, ORGLA07G0264100, ORGLA07G0264300, ORGLA07G0264400, ORGLA07G0264500, ORGLA07G0264700, ORGLA07G0264800, ORGLA07G0265200, ORGLA07G0265700, ORGLA07G0265800, ORGLA07G0265900, ORGLA07G0266000, ORGLA07G0266100, ORGLA07G0266200, ORGLA07G0266300, ORGLA07G0266600, ORGLA07G0266800,
ORGLA07G0266900, ORGLA07G0267000, ORGLA07G0267200, ORGLA07G0267300, ORGLA07G0267500, ORGLA07G0268300, ORGLA07G0268600, ORGLA07G0268700, ORGLA07G0268800, ORGLA08G0000200, ORGLA08G0000300, ORGLA08G0000400, ORGLA08G0000500, ORGLA08G0000900, ORGLA08G0001000, ORGLA08G0001100, ORGLA08G0001200, ORGLA08G0001300, ORGLA08G0001400, ORGLA08G0001500, ORGLA08G0001900, ORGLA08G0002700, ORGLA08G0002800, ORGLA08G0002900, ORGLA08G0003000,
ORGLA08G0003300, ORGLA08G0003500, ORGLA08G0003600, ORGLA08G0003700, ORGLA08G0003800, ORGLA08G0003900, ORGLA08G0004100, ORGLA08G0004200, ORGLA08G0004300, ORGLA08G0004400, ORGLA08G0004500, ORGLA08G0005000, ORGLA08G0005100, ORGLA08G0005200, ORGLA08G0005300, ORGLA08G0005400, ORGLA08G0005500, ORGLA08G0005800, ORGLA08G0005900, ORGLA08G0006000, ORGLA08G0006100, ORGLA08G0006300, ORGLA08G0006500, ORGLA08G0006700, ORGLA08G0006800,
ORGLA08G0006900, ORGLA08G0007000, ORGLA08G0007100, ORGLA08G0007200, ORGLA08G0007300, ORGLA08G0007400, ORGLA08G0007500, ORGLA08G0007700, ORGLA08G0008000, ORGLA08G0008100, ORGLA08G0008500, ORGLA08G0008600, ORGLA08G0008900, ORGLA08G0009500, ORGLA08G0009600, ORGLA08G0009800, ORGLA08G0010700, ORGLA08G0010800, ORGLA08G0010900, ORGLA08G0011300, ORGLA08G0011400, ORGLA08G0011500, ORGLA08G0012000, ORGLA08G0012100, ORGLA08G0012200,
ORGLA08G0012300, ORGLA08G0012400, ORGLA08G0012900, ORGLA08G0013300, ORGLA08G0013500, ORGLA08G0013700, ORGLA08G0014000, ORGLA08G0014300, ORGLA08G0014400, ORGLA08G0014500, ORGLA08G0014700, ORGLA08G0014800, ORGLA08G0015100, ORGLA08G0015200, ORGLA08G0015500, ORGLA08G0015800, ORGLA08G0015900, ORGLA08G0016100, ORGLA08G0016300, ORGLA08G0017000, ORGLA08G0017100, ORGLA08G0017400, ORGLA08G0017500, ORGLA08G0017700, ORGLA08G0017800,
ORGLA08G0017900, ORGLA08G0018000, ORGLA08G0018400, ORGLA08G0018500, ORGLA08G0018600, ORGLA08G0018900, ORGLA08G0019000, ORGLA08G0019400, ORGLA08G0019900, ORGLA08G0020000, ORGLA08G0020100, ORGLA08G0020300, ORGLA08G0020500, ORGLA08G0020600, ORGLA08G0020700, ORGLA08G0020800, ORGLA08G0020900, ORGLA08G0021200, ORGLA08G0021300, ORGLA08G0021400, ORGLA08G0021500, ORGLA08G0021600, ORGLA08G0021800, ORGLA08G0021900, ORGLA08G0022000,
ORGLA08G0022100, ORGLA08G0022200, ORGLA08G0022400, ORGLA08G0022500, ORGLA08G0022700, ORGLA08G0023500, ORGLA08G0023600, ORGLA08G0023800, ORGLA08G0024000, ORGLA08G0024100, ORGLA08G0024200, ORGLA08G0024300, ORGLA08G0024400, ORGLA08G0024500, ORGLA08G0025000, ORGLA08G0025400, ORGLA08G0025700, ORGLA08G0025800, ORGLA08G0025900, ORGLA08G0026000, ORGLA08G0026200, ORGLA08G0026400, ORGLA08G0026600, ORGLA08G0026900, ORGLA08G0027100,
ORGLA08G0027200, ORGLA08G0027300, ORGLA08G0027400, ORGLA08G0027900, ORGLA08G0028000, ORGLA08G0028100, ORGLA08G0028200, ORGLA08G0028300, ORGLA08G0028400, ORGLA08G0028500, ORGLA08G0028900, ORGLA08G0029300, ORGLA08G0029400, ORGLA08G0029600, ORGLA08G0029700, ORGLA08G0029800, ORGLA08G0030000, ORGLA08G0030100, ORGLA08G0030400, ORGLA08G0030500, ORGLA08G0030700, ORGLA08G0030800, ORGLA08G0031100, ORGLA08G0031600, ORGLA08G0031800,
ORGLA08G0031900, ORGLA08G0032000, ORGLA08G0032100, ORGLA08G0032200, ORGLA08G0032400, ORGLA08G0032600, ORGLA08G0032900, ORGLA08G0033000, ORGLA08G0033100, ORGLA08G0033200, ORGLA08G0033500, ORGLA08G0033600, ORGLA08G0033700, ORGLA08G0034000, ORGLA08G0034200, ORGLA08G0034300, ORGLA08G0034600, ORGLA08G0034700, ORGLA08G0034800, ORGLA08G0034900, ORGLA08G0035400, ORGLA08G0036400, ORGLA08G0036600, ORGLA08G0036700, ORGLA08G0037500,
ORGLA08G0037700, ORGLA08G0037900, ORGLA08G0038000, ORGLA08G0038100, ORGLA08G0038400, ORGLA08G0038700, ORGLA08G0038800, ORGLA08G0039000, ORGLA08G0039100, ORGLA08G0039300, ORGLA08G0039600, ORGLA08G0039700, ORGLA08G0039800, ORGLA08G0040000, ORGLA08G0040100, ORGLA08G0040200, ORGLA08G0040300, ORGLA08G0040500, ORGLA08G0040800, ORGLA08G0040900, ORGLA08G0041000, ORGLA08G0041100, ORGLA08G0041200, ORGLA08G0041300, ORGLA08G0041400,
ORGLA08G0041500, ORGLA08G0041600, ORGLA08G0041900, ORGLA08G0042100, ORGLA08G0042400, ORGLA08G0042500, ORGLA08G0042900, ORGLA08G0043000, ORGLA08G0043100, ORGLA08G0044500, ORGLA08G0044900, ORGLA08G0045000, ORGLA08G0045300, ORGLA08G0045800, ORGLA08G0045900, ORGLA08G0046400, ORGLA08G0046500, ORGLA08G0046600, ORGLA08G0046700, ORGLA08G0046800, ORGLA08G0047300, ORGLA08G0047700, ORGLA08G0048000, ORGLA08G0048100, ORGLA08G0048300,
ORGLA08G0049700, ORGLA08G0049900, ORGLA08G0050100, ORGLA08G0050300, ORGLA08G0050700, ORGLA08G0051200, ORGLA08G0051300, ORGLA08G0051800, ORGLA08G0052300, ORGLA08G0052500, ORGLA08G0053100, ORGLA08G0053200, ORGLA08G0053300, ORGLA08G0053900, ORGLA08G0054100, ORGLA08G0054300, ORGLA08G0054600, ORGLA08G0054700, ORGLA08G0054800, ORGLA08G0055700, ORGLA08G0056000, ORGLA08G0056100, ORGLA08G0056800, ORGLA08G0057000, ORGLA08G0057200,
ORGLA08G0057300, ORGLA08G0057500, ORGLA08G0057700, ORGLA08G0057900, ORGLA08G0058200, ORGLA08G0058300, ORGLA08G0058400, ORGLA08G0058700, ORGLA08G0059000, ORGLA08G0059200, ORGLA08G0059400, ORGLA08G0060200, ORGLA08G0060600, ORGLA08G0060800, ORGLA08G0061100, ORGLA08G0061200, ORGLA08G0061700, ORGLA08G0062000, ORGLA08G0062200, ORGLA08G0062900, ORGLA08G0063100, ORGLA08G0063300, ORGLA08G0063700, ORGLA08G0063900, ORGLA08G0064000,
ORGLA08G0064400, ORGLA08G0064600, ORGLA08G0064700, ORGLA08G0064900, ORGLA08G0065300, ORGLA08G0065400, ORGLA08G0065900, ORGLA08G0066200, ORGLA08G0066300, ORGLA08G0066500, ORGLA08G0066600, ORGLA08G0066700, ORGLA08G0066800, ORGLA08G0066900, ORGLA08G0067100, ORGLA08G0067200, ORGLA08G0067400, ORGLA08G0068100, ORGLA08G0068200, ORGLA08G0068500, ORGLA08G0068600, ORGLA08G0069000, ORGLA08G0069100, ORGLA08G0069500, ORGLA08G0070300,
ORGLA08G0070500, ORGLA08G0070700, ORGLA08G0070900, ORGLA08G0071000, ORGLA08G0071200, ORGLA08G0071300, ORGLA08G0071400, ORGLA08G0071600, ORGLA08G0071700, ORGLA08G0071900, ORGLA08G0072300, ORGLA08G0072600, ORGLA08G0072700, ORGLA08G0072800, ORGLA08G0073000, ORGLA08G0073100, ORGLA08G0073400, ORGLA08G0073500, ORGLA08G0073600, ORGLA08G0073800, ORGLA08G0074000, ORGLA08G0074200, ORGLA08G0074300, ORGLA08G0074700, ORGLA08G0075000,
ORGLA08G0075100, ORGLA08G0075200, ORGLA08G0075700, ORGLA08G0075900, ORGLA08G0076200, ORGLA08G0076300, ORGLA08G0076500, ORGLA08G0076900, ORGLA08G0077400, ORGLA08G0077600, ORGLA08G0077700, ORGLA08G0077800, ORGLA08G0077900, ORGLA08G0078000, ORGLA08G0078300, ORGLA08G0078400, ORGLA08G0079100, ORGLA08G0079400, ORGLA08G0079500, ORGLA08G0079600, ORGLA08G0079700, ORGLA08G0079900, ORGLA08G0080100, ORGLA08G0080500, ORGLA08G0080700,
ORGLA08G0081200, ORGLA08G0081400, ORGLA08G0081500, ORGLA08G0081600, ORGLA08G0081700, ORGLA08G0082100, ORGLA08G0082400, ORGLA08G0082700, ORGLA08G0083600, ORGLA08G0083800, ORGLA08G0084000, ORGLA08G0084200, ORGLA08G0084300, ORGLA08G0084700, ORGLA08G0085000, ORGLA08G0085300, ORGLA08G0085800, ORGLA08G0086100, ORGLA08G0087500, ORGLA08G0087600, ORGLA08G0088000, ORGLA08G0089000, ORGLA08G0089200, ORGLA08G0089500, ORGLA08G0089600,
ORGLA08G0089900, ORGLA08G0090500, ORGLA08G0090600, ORGLA08G0090800, ORGLA08G0090900, ORGLA08G0091200, ORGLA08G0091400, ORGLA08G0091800, ORGLA08G0092100, ORGLA08G0092400, ORGLA08G0092500, ORGLA08G0092600, ORGLA08G0092900, ORGLA08G0093000, ORGLA08G0093300, ORGLA08G0093400, ORGLA08G0093500, ORGLA08G0093600, ORGLA08G0093700, ORGLA08G0093900, ORGLA08G0094000, ORGLA08G0094100, ORGLA08G0094200, ORGLA08G0094400, ORGLA08G0094500,
ORGLA08G0094600, ORGLA08G0094700, ORGLA08G0094900, ORGLA08G0095000, ORGLA08G0095200, ORGLA08G0095300, ORGLA08G0096000, ORGLA08G0096300, ORGLA08G0097800, ORGLA08G0097900, ORGLA08G0098200, ORGLA08G0098300, ORGLA08G0098400, ORGLA08G0098500, ORGLA08G0098600, ORGLA08G0100200, ORGLA08G0100400, ORGLA08G0100600, ORGLA08G0100700, ORGLA08G0101200, ORGLA08G0101300, ORGLA08G0101600, ORGLA08G0101700, ORGLA08G0101800, ORGLA08G0102100,
ORGLA08G0102400, ORGLA08G0102500, ORGLA08G0103000, ORGLA08G0103400, ORGLA08G0103700, ORGLA08G0104000, ORGLA08G0104100, ORGLA08G0104300, ORGLA08G0104700, ORGLA08G0105200, ORGLA08G0105500, ORGLA08G0105700, ORGLA08G0106100, ORGLA08G0106200, ORGLA08G0107000, ORGLA08G0107500, ORGLA08G0107700, ORGLA08G0107800, ORGLA08G0107900, ORGLA08G0108000, ORGLA08G0108300, ORGLA08G0108400, ORGLA08G0108600, ORGLA08G0109100, ORGLA08G0109300,
ORGLA08G0110200, ORGLA08G0111000, ORGLA08G0111700, ORGLA08G0111800, ORGLA08G0111900, ORGLA08G0112000, ORGLA08G0112300, ORGLA08G0112400, ORGLA08G0112500, ORGLA08G0113100, ORGLA08G0113600, ORGLA08G0113800, ORGLA08G0114000, ORGLA08G0114500, ORGLA08G0114600, ORGLA08G0114800, ORGLA08G0115000, ORGLA08G0115400, ORGLA08G0115700, ORGLA08G0116300, ORGLA08G0116500, ORGLA08G0116600, ORGLA08G0116700, ORGLA08G0116800, ORGLA08G0116900,
ORGLA08G0117000, ORGLA08G0117100, ORGLA08G0117200, ORGLA08G0118000, ORGLA08G0118200, ORGLA08G0118800, ORGLA08G0118900, ORGLA08G0119200, ORGLA08G0119600, ORGLA08G0119700, ORGLA08G0120100, ORGLA08G0120200, ORGLA08G0120400, ORGLA08G0120800, ORGLA08G0120900, ORGLA08G0121200, ORGLA08G0121300, ORGLA08G0121400, ORGLA08G0121600, ORGLA08G0122200, ORGLA08G0122400, ORGLA08G0122500, ORGLA08G0122600, ORGLA08G0122700, ORGLA08G0123000,
ORGLA08G0123300, ORGLA08G0123400, ORGLA08G0123700, ORGLA08G0123800, ORGLA08G0124400, ORGLA08G0124700, ORGLA08G0124900, ORGLA08G0125100, ORGLA08G0125300, ORGLA08G0125400, ORGLA08G0125500, ORGLA08G0125600, ORGLA08G0125700, ORGLA08G0125800, ORGLA08G0126500, ORGLA08G0126600, ORGLA08G0126700, ORGLA08G0126800, ORGLA08G0127000, ORGLA08G0127100, ORGLA08G0127200, ORGLA08G0127300, ORGLA08G0127500, ORGLA08G0127600, ORGLA08G0127800,
ORGLA08G0128300, ORGLA08G0128400, ORGLA08G0128500, ORGLA08G0128600, ORGLA08G0128700, ORGLA08G0129300, ORGLA08G0129400, ORGLA08G0129500, ORGLA08G0129600, ORGLA08G0129700, ORGLA08G0129800, ORGLA08G0129900, ORGLA08G0130100, ORGLA08G0130500, ORGLA08G0130700, ORGLA08G0130800, ORGLA08G0130900, ORGLA08G0131000, ORGLA08G0131100, ORGLA08G0131400, ORGLA08G0131900, ORGLA08G0132300, ORGLA08G0132400, ORGLA08G0132700, ORGLA08G0133000,
ORGLA08G0133200, ORGLA08G0133500, ORGLA08G0133600, ORGLA08G0133700, ORGLA08G0133800, ORGLA08G0133900, ORGLA08G0134100, ORGLA08G0134500, ORGLA08G0134900, ORGLA08G0135000, ORGLA08G0135200, ORGLA08G0135300, ORGLA08G0135500, ORGLA08G0135800, ORGLA08G0135900, ORGLA08G0136200, ORGLA08G0136500, ORGLA08G0136600, ORGLA08G0136700, ORGLA08G0136800, ORGLA08G0137300, ORGLA08G0137400, ORGLA08G0138000, ORGLA08G0138100, ORGLA08G0138400,
ORGLA08G0138700, ORGLA08G0138900, ORGLA08G0139000, ORGLA08G0139200, ORGLA08G0139500, ORGLA08G0139700, ORGLA08G0139800, ORGLA08G0139900, ORGLA08G0140000, ORGLA08G0140100, ORGLA08G0140200, ORGLA08G0140300, ORGLA08G0140400, ORGLA08G0140500, ORGLA08G0140700, ORGLA08G0140900, ORGLA08G0141000, ORGLA08G0141200, ORGLA08G0141300, ORGLA08G0141400, ORGLA08G0141500, ORGLA08G0141600, ORGLA08G0141800, ORGLA08G0141900, ORGLA08G0142100,
ORGLA08G0142200, ORGLA08G0142500, ORGLA08G0142900, ORGLA08G0143500, ORGLA08G0143700, ORGLA08G0143900, ORGLA08G0144100, ORGLA08G0144300, ORGLA08G0144500, ORGLA08G0144600, ORGLA08G0144700, ORGLA08G0144800, ORGLA08G0144900, ORGLA08G0145000, ORGLA08G0145200, ORGLA08G0145700, ORGLA08G0145800, ORGLA08G0145900, ORGLA08G0146000, ORGLA08G0146200, ORGLA08G0146300, ORGLA08G0146700, ORGLA08G0146800, ORGLA08G0147300, ORGLA08G0147500,
ORGLA08G0147700, ORGLA08G0148200, ORGLA08G0148400, ORGLA08G0148500, ORGLA08G0148600, ORGLA08G0148700, ORGLA08G0149300, ORGLA08G0149500, ORGLA08G0150000, ORGLA08G0150200, ORGLA08G0150300, ORGLA08G0150600, ORGLA08G0150900, ORGLA08G0151200, ORGLA08G0151300, ORGLA08G0151400, ORGLA08G0151500, ORGLA08G0151600, ORGLA08G0151700, ORGLA08G0152200, ORGLA08G0152500, ORGLA08G0152700, ORGLA08G0153300, ORGLA08G0153500, ORGLA08G0153700,
ORGLA08G0153800, ORGLA08G0154000, ORGLA08G0154100, ORGLA08G0154800, ORGLA08G0154900, ORGLA08G0155000, ORGLA08G0155100, ORGLA08G0155500, ORGLA08G0155600, ORGLA08G0156000, ORGLA08G0156100, ORGLA08G0156700, ORGLA08G0156800, ORGLA08G0156900, ORGLA08G0157000, ORGLA08G0157100, ORGLA08G0157300, ORGLA08G0157400, ORGLA08G0157500, ORGLA08G0157900, ORGLA08G0158200, ORGLA08G0158300, ORGLA08G0158400, ORGLA08G0158600, ORGLA08G0158700,
ORGLA08G0159300, ORGLA08G0159500, ORGLA08G0159800, ORGLA08G0159900, ORGLA08G0160200, ORGLA08G0160300, ORGLA08G0160400, ORGLA08G0160600, ORGLA08G0161200, ORGLA08G0161400, ORGLA08G0161500, ORGLA08G0161600, ORGLA08G0161700, ORGLA08G0161800, ORGLA08G0162000, ORGLA08G0162100, ORGLA08G0162200, ORGLA08G0162600, ORGLA08G0162700, ORGLA08G0162800, ORGLA08G0162900, ORGLA08G0163400, ORGLA08G0163500, ORGLA08G0163900, ORGLA08G0164200,
ORGLA08G0164300, ORGLA08G0164500, ORGLA08G0164700, ORGLA08G0165300, ORGLA08G0165400, ORGLA08G0165500, ORGLA08G0165600, ORGLA08G0166200, ORGLA08G0166300, ORGLA08G0166400, ORGLA08G0166500, ORGLA08G0167000, ORGLA08G0167100, ORGLA08G0167200, ORGLA08G0167400, ORGLA08G0167700, ORGLA08G0168000, ORGLA08G0168100, ORGLA08G0168200, ORGLA08G0168700, ORGLA08G0169200, ORGLA08G0169400, ORGLA08G0170400, ORGLA08G0170600, ORGLA08G0170700,
ORGLA08G0170800, ORGLA08G0170900, ORGLA08G0171100, ORGLA08G0171300, ORGLA08G0171400, ORGLA08G0171600, ORGLA08G0172300, ORGLA08G0172500, ORGLA08G0172600, ORGLA08G0172900, ORGLA08G0173000, ORGLA08G0173200, ORGLA08G0173400, ORGLA08G0173700, ORGLA08G0173900, ORGLA08G0174000, ORGLA08G0174300, ORGLA08G0174600, ORGLA08G0174700, ORGLA08G0175100, ORGLA08G0175300, ORGLA08G0175400, ORGLA08G0175700, ORGLA08G0175800, ORGLA08G0176200,
ORGLA08G0176400, ORGLA08G0176500, ORGLA08G0176900, ORGLA08G0177000, ORGLA08G0177200, ORGLA08G0177300, ORGLA08G0177400, ORGLA08G0177500, ORGLA08G0177600, ORGLA08G0177900, ORGLA08G0178000, ORGLA08G0178100, ORGLA08G0178400, ORGLA08G0178500, ORGLA08G0178700, ORGLA08G0178800, ORGLA08G0178900, ORGLA08G0179000, ORGLA08G0179100, ORGLA08G0179300, ORGLA08G0179700, ORGLA08G0179800, ORGLA08G0179900, ORGLA08G0180000, ORGLA08G0180800,
ORGLA08G0181000, ORGLA08G0181100, ORGLA08G0181300, ORGLA08G0181400, ORGLA08G0181500, ORGLA08G0181600, ORGLA08G0181700, ORGLA08G0181800, ORGLA08G0181900, ORGLA08G0182200, ORGLA08G0182400, ORGLA08G0182900, ORGLA08G0183000, ORGLA08G0183100, ORGLA08G0183300, ORGLA08G0183400, ORGLA08G0183500, ORGLA08G0183700, ORGLA08G0183800, ORGLA08G0183900, ORGLA08G0184000, ORGLA08G0184100, ORGLA08G0184200, ORGLA08G0184400, ORGLA08G0184600,
ORGLA08G0184700, ORGLA08G0184800, ORGLA08G0184900, ORGLA08G0185000, ORGLA08G0185100, ORGLA08G0185300, ORGLA08G0185500, ORGLA08G0185900, ORGLA08G0186100, ORGLA08G0186300, ORGLA08G0186500, ORGLA08G0186600, ORGLA08G0186800, ORGLA08G0186900, ORGLA08G0187100, ORGLA08G0187200, ORGLA08G0187300, ORGLA08G0187400, ORGLA08G0187700, ORGLA08G0187800, ORGLA08G0188100, ORGLA08G0188300, ORGLA08G0188700, ORGLA08G0188800, ORGLA08G0189100,
ORGLA08G0189200, ORGLA08G0189300, ORGLA08G0189500, ORGLA08G0189800, ORGLA08G0189900, ORGLA08G0190100, ORGLA08G0190200, ORGLA08G0190400, ORGLA08G0190500, ORGLA08G0190600, ORGLA08G0191200, ORGLA08G0191300, ORGLA08G0191600, ORGLA08G0191700, ORGLA08G0192100, ORGLA08G0192600, ORGLA08G0192700, ORGLA08G0192800, ORGLA08G0192900, ORGLA08G0193000, ORGLA08G0193400, ORGLA08G0193500, ORGLA08G0193900, ORGLA08G0194000, ORGLA08G0194600,
ORGLA08G0195300, ORGLA08G0195400, ORGLA08G0195500, ORGLA08G0195700, ORGLA08G0196700, ORGLA08G0197200, ORGLA08G0197800, ORGLA08G0198800, ORGLA08G0199000, ORGLA08G0199800, ORGLA08G0199900, ORGLA08G0200000, ORGLA08G0200200, ORGLA08G0200300, ORGLA08G0200400, ORGLA08G0200700, ORGLA08G0200900, ORGLA08G0201100, ORGLA08G0201800, ORGLA08G0201900, ORGLA08G0202100, ORGLA08G0202200, ORGLA08G0202500, ORGLA08G0202600, ORGLA08G0202900,
ORGLA08G0208900, ORGLA08G0209500, ORGLA08G0209600, ORGLA08G0209700, ORGLA08G0210100, ORGLA08G0210200, ORGLA08G0210400, ORGLA08G0210900, ORGLA08G0211100, ORGLA08G0211200, ORGLA08G0211300, ORGLA08G0211400, ORGLA08G0211500, ORGLA08G0211800, ORGLA08G0212000, ORGLA08G0212100, ORGLA08G0212600, ORGLA08G0215200, ORGLA08G0215300, ORGLA08G0215600, ORGLA08G0216000, ORGLA08G0216100, ORGLA08G0216200, ORGLA08G0216500, ORGLA08G0216600,
ORGLA08G0216700, ORGLA08G0216800, ORGLA08G0216900, ORGLA08G0217000, ORGLA08G0217200, ORGLA08G0217300, ORGLA08G0217500, ORGLA08G0217900, ORGLA08G0218100, ORGLA08G0218300, ORGLA08G0218400, ORGLA08G0218500, ORGLA08G0218600, ORGLA08G0218700, ORGLA08G0218800, ORGLA08G0218900, ORGLA08G0219000, ORGLA08G0219100, ORGLA08G0219300, ORGLA08G0219400, ORGLA08G0219600, ORGLA08G0219900, ORGLA08G0220100, ORGLA08G0220200, ORGLA08G0220300,
ORGLA08G0220400, ORGLA08G0220900, ORGLA08G0221200, ORGLA08G0221400, ORGLA08G0222100, ORGLA08G0222400, ORGLA08G0222700, ORGLA08G0222800, ORGLA08G0223000, ORGLA08G0223200, ORGLA08G0223400, ORGLA08G0223600, ORGLA08G0223700, ORGLA08G0223800, ORGLA08G0224100, ORGLA08G0224200, ORGLA08G0224700, ORGLA08G0224900, ORGLA08G0225200, ORGLA08G0225500, ORGLA08G0225700, ORGLA08G0225800, ORGLA08G0225900, ORGLA08G0226200, ORGLA08G0226300,
ORGLA08G0226400, ORGLA08G0227000, ORGLA08G0227100, ORGLA08G0227300, ORGLA08G0227400, ORGLA08G0227500, ORGLA08G0227600, ORGLA08G0228000, ORGLA08G0228400, ORGLA08G0228500, ORGLA08G0228800, ORGLA08G0229100, ORGLA08G0229200, ORGLA08G0229300, ORGLA08G0229400, ORGLA08G0229700, ORGLA08G0229800, ORGLA08G0230100, ORGLA08G0230300, ORGLA08G0230400, ORGLA08G0230600, ORGLA08G0230700, ORGLA08G0230800, ORGLA08G0231100, ORGLA08G0231200,
ORGLA08G0231300, ORGLA08G0231400, ORGLA08G0231700, ORGLA08G0231800, ORGLA08G0231900, ORGLA08G0232100, ORGLA08G0232200, ORGLA08G0232300, ORGLA08G0232500, ORGLA08G0232800, ORGLA08G0233700, ORGLA08G0234000, ORGLA08G0234100, ORGLA08G0234300, ORGLA08G0234400, ORGLA08G0234800, ORGLA08G0234900, ORGLA08G0235200, ORGLA08G0235300, ORGLA08G0235400, ORGLA08G0236500, ORGLA08G0237100, ORGLA09G0000500, ORGLA09G0000600, ORGLA09G0001100,
ORGLA09G0001300, ORGLA09G0001400, ORGLA09G0001500, ORGLA09G0001600, ORGLA09G0001900, ORGLA09G0002800, ORGLA09G0003500, ORGLA09G0003700, ORGLA09G0004000, ORGLA09G0004200, ORGLA09G0004400, ORGLA09G0004600, ORGLA09G0004700, ORGLA09G0004800, ORGLA09G0005200, ORGLA09G0005400, ORGLA09G0005500, ORGLA09G0006400, ORGLA09G0006500, ORGLA09G0006700, ORGLA09G0006800, ORGLA09G0006900, ORGLA09G0007300, ORGLA09G0007800, ORGLA09G0008300,
ORGLA09G0008700, ORGLA09G0008900, ORGLA09G0009200, ORGLA09G0009300, ORGLA09G0009400, ORGLA09G0010100, ORGLA09G0010600, ORGLA09G0010700, ORGLA09G0010800, ORGLA09G0011200, ORGLA09G0011300, ORGLA09G0011400, ORGLA09G0011600, ORGLA09G0011700, ORGLA09G0012600, ORGLA09G0012700, ORGLA09G0013000, ORGLA09G0013100, ORGLA09G0013700, ORGLA09G0014100, ORGLA09G0014200, ORGLA09G0014400, ORGLA09G0014500, ORGLA09G0014800, ORGLA09G0015100,
ORGLA09G0015200, ORGLA09G0015600, ORGLA09G0016200, ORGLA09G0016300, ORGLA09G0016500, ORGLA09G0016600, ORGLA09G0016900, ORGLA09G0017200, ORGLA09G0017600, ORGLA09G0018900, ORGLA09G0019000, ORGLA09G0019100, ORGLA09G0019600, ORGLA09G0020100, ORGLA09G0020200, ORGLA09G0020500, ORGLA09G0021200, ORGLA09G0021900, ORGLA09G0022300, ORGLA09G0022400, ORGLA09G0022500, ORGLA09G0023000, ORGLA09G0023200, ORGLA09G0023500, ORGLA09G0023700,
ORGLA09G0024100, ORGLA09G0024200, ORGLA09G0024500, ORGLA09G0024800, ORGLA09G0024900, ORGLA09G0025000, ORGLA09G0025100, ORGLA09G0025900, ORGLA09G0026200, ORGLA09G0026300, ORGLA09G0027000, ORGLA09G0027100, ORGLA09G0027400, ORGLA09G0027500, ORGLA09G0027900, ORGLA09G0028300, ORGLA09G0028400, ORGLA09G0028800, ORGLA09G0028900, ORGLA09G0029200, ORGLA09G0029900, ORGLA09G0030100, ORGLA09G0030200, ORGLA09G0030300, ORGLA09G0030400,
ORGLA09G0030500, ORGLA09G0030800, ORGLA09G0031200, ORGLA09G0031700, ORGLA09G0032100, ORGLA09G0032400, ORGLA09G0032600, ORGLA09G0032700, ORGLA09G0033000, ORGLA09G0033100, ORGLA09G0033200, ORGLA09G0033300, ORGLA09G0033400, ORGLA09G0033600, ORGLA09G0033800, ORGLA09G0033900, ORGLA09G0034000, ORGLA09G0034100, ORGLA09G0034400, ORGLA09G0034600, ORGLA09G0034700, ORGLA09G0034800, ORGLA09G0035200, ORGLA09G0035400, ORGLA09G0035600,
ORGLA09G0035800, ORGLA09G0036100, ORGLA09G0036900, ORGLA09G0037000, ORGLA09G0037200, ORGLA09G0037300, ORGLA09G0037700, ORGLA09G0038200, ORGLA09G0039200, ORGLA09G0039700, ORGLA09G0039800, ORGLA09G0039900, ORGLA09G0040000, ORGLA09G0040200, ORGLA09G0040300, ORGLA09G0040400, ORGLA09G0040500, ORGLA09G0040600, ORGLA09G0040700, ORGLA09G0040800, ORGLA09G0040900, ORGLA09G0041200, ORGLA09G0041700, ORGLA09G0041800, ORGLA09G0042000,
ORGLA09G0042300, ORGLA09G0042400, ORGLA09G0044200, ORGLA09G0045100, ORGLA09G0045300, ORGLA09G0045500, ORGLA09G0046400, ORGLA09G0047000, ORGLA09G0047300, ORGLA09G0047400, ORGLA09G0048000, ORGLA09G0048100, ORGLA09G0048400, ORGLA09G0048500, ORGLA09G0048600, ORGLA09G0049100, ORGLA09G0049600, ORGLA09G0049800, ORGLA09G0050400, ORGLA09G0050900, ORGLA09G0051100, ORGLA09G0051200, ORGLA09G0051800, ORGLA09G0052700, ORGLA09G0052800,
ORGLA09G0052900, ORGLA09G0053200, ORGLA09G0053500, ORGLA09G0053700, ORGLA09G0053800, ORGLA09G0054200, ORGLA09G0054500, ORGLA09G0054700, ORGLA09G0054900, ORGLA09G0055000, ORGLA09G0055700, ORGLA09G0055800, ORGLA09G0055900, ORGLA09G0056400, ORGLA09G0056500, ORGLA09G0056800, ORGLA09G0057000, ORGLA09G0057100, ORGLA09G0057300, ORGLA09G0057500, ORGLA09G0057800, ORGLA09G0058000, ORGLA09G0058100, ORGLA09G0058400, ORGLA09G0058500

Regulon: ORGLA05G0187500 targets
